# Secondary metabolism > betaines > glycinebetaine biosynthesis

Organism: Lotus japonicus
Source: MapMan bin assignment (MapMan store resource 543)

Secondary metabolism > betaines > glycinebetaine biosynthesis > choline monooxygenase (1):
lotjagi4g1v0307100

Secondary metabolism > betaines > glycinebetaine biosynthesis > betaine-aldehyde dehydrogenase (1):
lotjagi4g1v0237100

Identifier: 9.3.1
Parent bin: Secondary metabolism > betaines
Child terms with annotated genes: Secondary metabolism > betaines > glycinebetaine biosynthesis > choline monooxygenase (1); Secondary metabolism > betaines > glycinebetaine biosynthesis > betaine-aldehyde dehydrogenase (1)
